# Iglv3
Organism: Mus musculus (translated from human by orthology)
Evidence: text mining, prediction, high-throughput screens or automatic expansion of pathway diagrams; not curated as such by hand
Identifier: A0A0B4J1K5

Text-mined or predicted regulation:
1. Transcription factors without a cited paper, each regulates transcription of Iglv3: Ctcf, Egr1, Ets1, Fos, Stat1, Znf263 [PAZAR, DoRothEA confidence D]